Organism: Rattus norvegicus (translated from human by orthology)

Regulation collected from pathway and interaction resources:
- Signalling regulators without a cited paper, each inhibits [this gene product]: Id1 [KEGG]
- E2f4 regulates transcription of [this gene product] [HTRIdb; PMID 17531812]
- Foxp3 regulates transcription of [this gene product] [HTRIdb; PMID 20554955]
- Binding partners, no direction known: App [HINT, InnateDB; PMID 21244100, 21832049]; Dtnb [HuRI, IntAct; PMID 25416956, 31515488]; Tp53 [KEGG]

Target: Spz1
Identifier: Q6AXY9
Protein name: Spermatogenic leucine zipper protein 1